# Protein translocation > chloroplast > outer envelope TOC translocation system > receptor GTPase (Toc90/120/132/159)

Organism: Durio zibethinus
Source: MapMan bin assignment (PLAZA 5.0)

Genes assigned to this bin (7):
- Duzib052G0465
- Duzib114G0578
- Duzib128G0569
- Duzib132G0263
- Duzib151G1005
- Duzib168G1852
- Duzib248G0272

Identifier: 23.1.2.2
Parent bin: Protein translocation > chloroplast > outer envelope TOC translocation system
